Organism: Cardiobacterium hominis NCTC10426, genome GCF_900637305.1 (Gammaproteobacteria); 10 of 18 orthologous groups of one pathway present.

- GlpA, Glycerol-3-phosphate dehydrogenase (COG0578; EC 1.1.5.3): EL199_RS10970 (WP_040355454.1, 518 aa)
  a quinone + sn-glycerol 3-phosphate = dihydroxyacetone phosphate + a quinol
- GpsA, Glycerol-3-phosphate dehydrogenase (COG0240; EC 1.1.1.94): EL199_RS07250 (WP_004140139.1, 330 aa)
  (1) sn-glycerol 3-phosphate + NAD(+) = dihydroxyacetone phosphate + NADH + H(+). (2) sn-glycerol 3-phosphate + NADP(+) = dihydroxyacetone phosphate + NADPH + H(+)
- DAK1, Dihydroxyacetone kinase (COG2376; EC 2.7.1.29;EC 2.7.1.121): EL199_RS08115 (WP_004142430.1, 358 aa), EL199_RS08120 (WP_004142429.1, 208 aa)
  dihydroxyacetone + ATP = dihydroxyacetone phosphate + ADP + H(+); dihydroxyacetone + phosphoenolpyruvate = dihydroxyacetone phosphate + pyruvate
- PksG, 3-hydroxy-3-methylglutaryl CoA synthase (COG3425; EC 2.3.3.10): EL199_RS05755 (WP_004139619.1, 383 aa)
  acetoacetyl-CoA + acetyl-CoA + H2O = (3S)-3-hydroxy-3-methylglutaryl-CoA + CoA + H(+)
- HMG1, Hydroxymethylglutaryl-CoA reductase (COG1257; EC 1.1.1.34): EL199_RS05765 (WP_004139623.1, 348 aa)
  (R)-mevalonate + 2 NADP(+) + CoA = (3S)-3-hydroxy-3-methylglutaryl-CoA + 2 NADPH + 2 H(+)
- ERG12, Mevalonate kinase (COG1577; EC 2.7.1.36): EL199_RS00800 (WP_004141271.1, 301 aa), EL199_RS05735 (WP_004139610.1, 353 aa)
  (R)-mevalonate + ATP = (R)-5-phosphomevalonate + ADP + H(+)
- MVD1, Mevalonate pyrophosphate decarboxylase (COG3407; EC 4.1.1.33): EL199_RS02525 (WP_126315971.1, 328 aa)
  (R)-5-diphosphomevalonate + ATP = isopentenyl diphosphate + ADP + CO2 + phosphate
- Idi, Isopentenyldiphosphate isomerase (COG1443; EC 5.3.3.2): EL199_RS12060 (WP_004142985.1, 288 aa)
  isopentenyl diphosphate = dimethylallyl diphosphate
- LldD, Isopentenyl-diphosphate delta-isomerase (COG1304; EC 5.3.3.2): EL199_RS02010 (WP_004140808.1, 385 aa), EL199_RS05760 (WP_004139621.1, 340 aa)
  isopentenyl diphosphate = dimethylallyl diphosphate
- IspA, Geranylgeranyl pyrophosphate synthase (COG0142; EC 2.5.1.10): EL199_RS01820 (WP_004140886.1, 326 aa), EL199_RS03425 (WP_040354306.1, 287 aa)
  isopentenyl diphosphate + (2E)-geranyl diphosphate = (2E,6E)-farnesyl diphosphate + diphosphate
Not found in this genome: GldA (COG0371), ERG8 (COG3890), Dxr (COG0743), IspD (COG1211), IspE (COG1947), IspF (COG0245), IspG (COG0821), IspH (COG0761)

Pathway or system: Isoprenoid biosynthesis.
